Carbohydrates and related molecules in Pacificibacter marinus DSM 25228
Subsystem of EMBL GEMs Pacificibacter marinus DSM 25228, a genome-scale metabolic model of Pacificibacter marinus DSM 25228. It holds 9 reactions and 5 genes.
The model file names no subsystems; reactions are grouped by the subsystem or pathway that their identifiers have in BiGG, VMH, KEGG or MetaCyc, so a group may be only a fragment of its pathway.

reaction | equation | compartment | EC | gene rule | PMID
ALDD3: Aldehyde dehydrogenase  propanal  NAD | H2O + NAD+ + Propanal -> 2 H+ + NADH + Propionate (n-C3:0) | cytosol | - | WP_085850006.1 | -
ALDD6: Aldehyde dehydrogenase  hexanal  NAD | H2O + NAD+ + Hexanal -> 2 H+ + Hexanoate (n-C6:0) + NADH | cytosol | 1.2.1.3, 1.2.1.36, 1.2.1.48 | WP_085850006.1 | -
FORAMD | H2O + Formamide -> Formate + Ammonium | cytosol | 3.5.1.49 | WP_085850283.1 | -
GALCTD_1: Galactarate dehydratase | D Galactarate -> H2O + 5 Dehydro 4 deoxy D glucarate | cytosol | 4.2.1.42 | WP_085850714.1 | -
GLCRAL_1: 5 dehydro 4 deoxyglucarate aldolase | 5 Dehydro 4 deoxy D glucarate -> Pyruvate + 2 Hydroxy 3 oxopropanoate | cytosol | 4.1.2.20 | - | -
HOXPRx: 2 hydroxy 3 oxopropionate reductase  NAD | (R)-Glycerate + NAD+ <-> H+ + NADH + 2 Hydroxy 3 oxopropanoate | cytosol | 1.1.1, 1.1.1.60 | WP_085849463.1 | -
INSCR: Inositol catabolic reactions  lumped | ATP + 2-Inosose -> ADP + Dihydroxyacetone phosphate + 2 H+ + Malonate semialdehyde | cytosol | - | - | -
MCA: Methyl cis aconitase | 2-Methylcitrate <-> Methylisocitrate | cytosol | - | - | -
MLTG6: Maltodextrin glucosidase  dextrin | 2 H2O + Dextrin -> 2 D-Glucose | cytosol | - | WP_085850696.1 | -

Genes: WP_085850006.1, WP_085850283.1, WP_085850714.1, WP_085849463.1, WP_085850696.1